Phosphatidylethanolamine biosynthesis in Leeuwenhoekiella aequorea

Class: Phospholipid metabolism. Proteins placed by automatic annotation (unreviewed entries).

Sub-pathway: phosphatidylethanolamine from CDP-diacylglycerol
Step 2 of 2: phosphatidylserine decarboxylase (EC 4.1.1.65). Genes: psd (DSM00_602, A0A4Q0PEA6)
  a 1,2-diacyl-sn-glycero-3-phospho-L-serine + H(+) = a 1,2-diacyl-sn-glycero-3-phosphoethanolamine + CO2 [RHEA:20828]
